A KEGG organism pathway
Organism: Symbiobacterium thermophilum (Prokaryotes > Bacteria > Clostridia > Symbiobacterium)
Projected from a reference pathway through KEGG orthologs, so not all of it need apply to this organism.

## Reactions
- Formamide => Ammonia. Formamide + H2O <=> Formate + Ammonia (R00524, EC 3.5.1.49). Catalysed by formamidase: STH1213.
- 3-Cyano-L-alanine => gamma-Glutamyl-beta-cyanoalanine. 3-Cyano-L-alanine + L-Glutamate <=> gamma-Glutamyl-beta-cyanoalanine + H2O (R03970, EC 2.3.2.2). Catalysed by gamma-glutamyltranspeptidase / glutathione hydrolase: STH3166.
- 3-Aminopropiononitrile => gamma-Glutamyl-beta-aminopropiononitrile. 3-Aminopropiononitrile + L-Glutamate <=> gamma-Glutamyl-beta-aminopropiononitrile + H2O (R03971, EC 2.3.2.2). Catalysed by gamma-glutamyltranspeptidase / glutathione hydrolase: STH3166.
- Glycine <=> L-Serine. 5,10-Methylenetetrahydrofolate + Glycine + H2O <=> Tetrahydrofolate + L-Serine (R00945, EC 2.1.2.1). Catalysed by glycine hydroxymethyltransferase: STH1917.

This pathway is Cyanoamino acid metabolism - Symbiobacterium thermophilum.
KEGG pathway sth00460
Class: Metabolism > Metabolism of other amino acids
